Purine salvage in Aquibium microcysteis NIBR3

Genome GCF_014495845.1 (Alphaproteobacteria); 3 of 5 orthologous groups present.

- XapA, Purine nucleoside phosphorylase (COG0005; EC 2.4.2.1): IAI54_RS21780 (WP_187969178.1, 264 aa)
- Apt, Adenine/guanine phosphoribosyltransferases (COG0503; EC 2.4.2.7): IAI54_RS00685 (WP_235679209.1, 232 aa), IAI54_RS06135 (WP_187971509.1, 165 aa), IAI54_RS10340 (WP_187972259.1, 181 aa)
- HptA, Hypoxanthine-guanine phosphoribosyltransferase (COG0634; EC 2.4.2.8): IAI54_RS22355 (WP_187969275.1, 180 aa)
Not found in this genome: DeoD (COG0813), Hpt1 (COG2236)
